A KEGG organism pathway
Organism: Pseudolactococcus carnosus (Prokaryotes > Bacteria > Bacilli > Pseudolactococcus)
Genes are placed on KEGG's reference pathway by orthology. The organism may not use every step.

## Genes
BHS00_00025: transcription-repair coupling factor [K03723; EC 5.6.2.4]
BHS00_07355: excinuclease ABC subunit A [K03701]
BHS00_03170: excinuclease ABC subunit B [K03702]
BHS00_06440: excinuclease ABC subunit C [K03703]
BHS00_04365: ATP-dependent DNA helicase PcrA [K03657; EC 5.6.2.4]
BHS00_08780: DNA polymerase I [K02335; EC 2.7.7.7]
ligA (BHS00_03015): DNA ligase (NAD(+)) LigA [K01972; EC 6.5.1.2]

Name of this pathway: Nucleotide excision repair - Pseudolactococcus carnosus
KEGG pathway lcar03420
Class: Genetic Information Processing > Replication and repair

Nucleotide excision repair (NER) is a mechanism to recognize and repair bulky DNA damage caused by compounds, environmental carcinogens, and exposure to UV-light. In humans hereditary defects in the NER pathway are linked to at least three diseases: xeroderma pigmentosum (XP), Cockayne syndrome (CS), and trichothiodystrophy (TTD). The repair of damaged DNA involves at least 30 polypeptides within two different sub-pathways of NER known as transcription-coupled repair (TCR-NER) and global genome repair (GGR-NER). TCR refers to the expedited repair of lesions located in the actively transcribed strand of genes by RNA polymerase II (RNAP II). In GGR-NER the first step of damage recognition involves XPC-hHR23B complex together with XPE complex (in prokaryotes, uvrAB complex). The following steps of GGR-NER and TCR-NER are similar.
